Polyketide sugar unit biosynthesis - Fodinisporobacter ferrooxydans
KEGG pathway ffe00523
Organism: Fodinisporobacter ferrooxydans (Prokaryotes > Bacteria > Bacilli > Fodinisporobacter)
The steps and any description are KEGG's general ones. This genome's genes are matched to them by orthology.
Only part of this genome's gene assignments is listed here.
Class: Metabolism > Metabolism of terpenoids and polyketides

dTDP-L-Rha biosynthesis, Glc-1P => dTDP-L-Rha (module M00793, complete in this genome)
(1) D-Glucose 1-phosphate => dTDP-glucose. Reaction R02328.
(2) dTDP-glucose => dTDP-4-oxo-6-deoxy-D-glucose. dTDP-glucose <=> dTDP-4-oxo-6-deoxy-D-glucose + H2O (R06513, EC 4.2.1.46). Catalysed by dTDP-glucose 4,6-dehydratase: rfbB (LSG31_04225).
(3) dTDP-4-oxo-6-deoxy-D-glucose <=> dTDP-4-dehydro-beta-L-rhamnose (R06514, EC 5.1.3.13). Catalysed by dTDP-4-dehydrorhamnose 3,5-epimerase: rfbC (LSG31_04220), rfbC (LSG31_12770).
(4) dTDP-4-dehydro-beta-L-rhamnose => dTDP-L-rhamnose. Reaction R02777.

Modules complete in this genome
dTDP-L-Rha biosynthesis, Glc-1P => dTDP-L-Rha (M00793)
